MapMan bin: Chromatin organisation > post-translational histone modification > histone deacetylation > HD1 histone deacetylase family > class-II histone deacetylase
Species: Calamus simplicifolius
Database: MapMan bin assignment (PLAZA 5.0)
Identifier: 12.3.2.1.2
Parent bin: Chromatin organisation > post-translational histone modification > histone deacetylation > HD1 histone deacetylase family

Genes assigned to this bin (6):
CALSI_Maker00000747, CALSI_Maker00004440, CALSI_Maker00004470, CALSI_Maker00023326, CALSI_Maker00026541, CALSI_Maker00050827
